Organism: Duganella alba. Proteins placed by automatic annotation (unreviewed entries).

Sub-pathway: CTP from cytidine
Step 1 of 3: uridine/cytidine kinase (EC 2.7.1.48). Genes: udk (GJ697_16710, A0A6L5QI43)
  cytidine + ATP = CMP + ADP + H(+) [RHEA:24674]
  uridine + ATP = UMP + ADP + H(+) [RHEA:16825]

Pathway: CTP biosynthesis via salvage pathway (pyrimidine metabolism) in Duganella alba.
